Mild drought

Organism: Brachypodium distachyon
Source: Plant Reactome R-BDI-9928970

Inferred computationally, by protein orthology, from the curated rice pathway; names of forms and residue numbers follow that pathway's proteins.

Part of: Flowering under drought stress
Contains the pathways:
- Drought escape (DE) via ABA-dependent pathway
- Drought escape (DE) via ABA-independent pathway

Participating genes (sub-pathways included) (10): LOC100822621, LOC100828004, LOC100829838, LOC100830296, LOC100831155, LOC100833178, LOC100838360, LOC100838991, LOC100841167, VRN3